Organism: Phyllostachys edulis
Source: MapMan bin assignment (PLAZA 5.0)

Genes assigned to this bin (3):
- PH02Gene18346
- PH02Gene21218
- PH02Gene31354

MapMan bin: Protein biosynthesis > organelle machinery > translation initiation > initiation factor (IF-3)
Identifier: 17.7.3.4
Parent bin: Protein biosynthesis > organelle machinery > translation initiation
